Pathway: Citrate cycle (TCA cycle) - Candidatus Chazhemtobacterium aquaticus
KEGG pathway caqa00020
Organism: Candidatus Chazhemtobacterium aquaticus (Prokaryotes > Bacteria > Bacteria incertae sedis > Chazhemtobacterium)
Projected from a reference pathway through KEGG orthologs, so not all of it need apply to this organism.
Only part of this genome's gene assignments is listed here.
Class: Metabolism > Carbohydrate metabolism

Reactions
  2-Oxoglutarate <=> Succinyl-CoA. 2 Reduced ferredoxin + Succinyl-CoA + CO2 + 2 H+ <=> 2 Oxidized ferredoxin + 2-Oxoglutarate + CoA (R01197, EC 1.2.7.11, 1.2.7.3). Catalysed by 2-oxoglutarate/2-oxoacid ferredoxin oxidoreductase subunit alpha: MICH65_0620; 2-oxoglutarate/2-oxoacid ferredoxin oxidoreductase subunit beta: MICH65_0619.
  Pyruvate <=> Acetyl-CoA. 2 Reduced ferredoxin + Acetyl-CoA + CO2 + 2 H+ <=> 2 Oxidized ferredoxin + Pyruvate + CoA (R01196, EC 1.2.7.11). Catalysed by 2-oxoglutarate/2-oxoacid ferredoxin oxidoreductase subunit alpha: MICH65_0620; 2-oxoglutarate/2-oxoacid ferredoxin oxidoreductase subunit beta: MICH65_0619.
